Organism: Brevibacterium sanguinis. Proteins placed by automatic annotation (unreviewed entries).

Sub-pathway: xanthine from guanine
Step 1 of 1: guanine deaminase (EC 3.5.4.3). Genes: DFO65_110113 (A0A366IHK8)
  guanine + H2O + H(+) = xanthine + NH4(+) [RHEA:14665]

Pathway: guanine degradation (purine metabolism) in Brevibacterium sanguinis.
